Isomerases: racemases and epimerases (EC 5.1) in the metabolic network seed_Seed176299_10 of Agrobacterium fabrum (strain C58 / ATCC 33970) (Agrobacterium tumefaciens (strain C58))

- glutamate racemase (rxn00193): D-glutamate <=> L-glutamate [cytoplasm]. Genes: peg.1881. EC 5.1.1.3
- Methylmalonyl-CoA epimerase (rxn01996): (S)-methylmalonyl-CoA <=> (R)-methylmalonyl-CoA [cytoplasm]. Genes: peg.3423. EC 5.1.99.1
- D-Ribulose-5-phosphate 3-epimerase (rxn01116): D-ribulose 5-phosphate <=> D-xylulose 5-phosphate [cytoplasm]. Genes: peg.1852. EC 5.1.3.1
- D-glucose 1-epimerase (rxn01171): beta-D-glucose <=> D-glucose [cytoplasm]. Genes: peg.2727. EC 5.1.3.3
- (S)-3-Hydroxybutanoyl-CoA 3-epimerase (rxn02345): (3S)-3-hydroxybutanoyl-CoA <=> (3R)-3-hydroxybutanoyl-CoA [cytoplasm]. Genes: peg.501. EC 5.1.2.3
- dTDP-4-dehydro-6-deoxy-D-glucose 3,5-epimerase (rxn02000): dTDP-4-dehydro-beta-L-rhamnose <=> dTDP-4-dehydro-6-deoxy-alpha-D-glucose [cytoplasm]. Genes: peg.4422 or peg.4607. EC 5.1.3.13
- UDP-N-acetyl-D-glucosamine 4-epimerase (rxn00295): UDP-N-acetyl-alpha-D-galactosamine <=> UDP-N-acetyl-alpha-D-glucosamine [cytoplasm]. Genes: peg.1647 or peg.1976 or peg.2988 or peg.3154 or peg.3789 or peg.3979 or peg.4609 or peg.5135 or peg.528. EC 5.1.3.2, 5.1.3.7
- UDP-glucose 4-epimerase (rxn00214): UDP-alpha-D-galactose <=> UDP-alpha-D-glucose [cytoplasm]. Genes: peg.1647 or peg.1976 or peg.2988 or peg.3154 or peg.3789 or peg.3979 or peg.4609 or peg.5135 or peg.528. EC 5.1.3.2
- N-acetyl-D-glucosamine 2-epimerase (rxn00897): N-acetyl-D-mannosamine <=> N-acetyl-D-glucosamine [cytoplasm]. Genes: peg.2166. EC 5.1.3.8
- alanine racemase (rxn00283): D-alanine <=> L-alanine [cytoplasm]. Genes: peg.1095 or peg.3133. EC 5.1.1.1
- LL-2,6-Diaminoheptanedioate 2-epimerase (rxn01974): meso-2,6-diaminopimelate <=> (2S,6S)-2,6-diaminopimelate [cytoplasm]. Genes: peg.2705. EC 5.1.1.7
